Organism: Treponema primitia ZAS-2. Proteins placed by automatic annotation (unreviewed entries).

Sub-pathway: CoA from (R)-pantothenate
Step 4 of 5: pantetheine-phosphate adenylyltransferase (EC 2.7.7.3). Genes: coaD (TREPR_2691, F5YR45)
  (R)-4'-phosphopantetheine + ATP + H(+) = 3'-dephospho-CoA + diphosphate [RHEA:19801]
Step 5 of 5: dephospho-CoA kinase (EC 2.7.1.24). Genes: coaE (TREPR_3137, F5YLU2)
  3'-dephospho-CoA + ATP = ADP + CoA + H(+) [RHEA:18245]

Pathway: coenzyme A biosynthesis (cofactor biosynthesis) in Treponema primitia ZAS-2.
